One subsystem of EMBL GEMs Microbacterium indicum DSM 19969, a genome-scale metabolic model of Microbacterium indicum DSM 19969: 3 reactions and 3 genes.
The model file names no subsystems; reactions are grouped by the subsystem or pathway that their identifiers have in BiGG, VMH, KEGG or MetaCyc, so a group may be only a fragment of its pathway.

1. Alcohol dehydrogenase  glycerol  NADP, EC 1.1.1.72
   D-Glyceraldehyde + H+ + NADPH → Glycerol + NADP+  (cytosol)
   Genes: WP_029151149.1

2. Dihydroxyacetone kinase, EC 2.7.1.29
   ATP + Dihydroxyacetone → ADP + Dihydroxyacetone phosphate + H+  (cytosol)
   Genes: WP_029150017.1

3. D-Glyceraldehyde dehydrogenase, EC 1.2.1.3
   D-Glyceraldehyde + H2O + NAD+ → (R)-Glycerate + 2 H+ + NADH  (cytosol)
   Genes: WP_036320515.1

Genes: WP_029151149.1, WP_029150017.1, WP_036320515.1

Subsystem: Glycerolipid metabolism